3-dehydroquinate biosynthesis I

Organism: Sorghum bicolor
Source: SorghumBicolorCyc table of 20230103 (computationally predicted pathway/genome database)

Identifier: PWY-6164
Pathway class: 3-Dehydroquinate Biosynthesis
Part of: chorismate biosynthesis I
Linked pathways: D-erythrose 4-phosphate -> pentose phosphate pathway (non-oxidative branch); 3-dehydroquinate -> chorismate biosynthesis from 3-dehydroquinate; phosphoenolpyruvate -> Glycolysis
Evidence in the reference record: experimental

Summary (from the reference record of this pathway):
Chorismate is an intermediate in the synthesis of three amino acids: L-phenylalanine, L-tyrosine and L-tryptophan. In addition it is a precursor of folic acid, ubiquinone, menaquinone, and enterochelin [PMID 4200844]. Chorismate is synthesized from 3-dehydroquinate, which can be synthesized in different pathways in different organisms. In this pathway, which describes 3-dehydroquinate biosynthesis in bacteria, it is synthesized from the common central metabolism intermediate D-erythrose 4-phosphate in two steps. The pathway describes the first part of the shikimate pathway (see chorismate biosynthesis I), and is found in prokaryotes (mostly bacteria) and several eukaryotes, including ascomycete fungi, apicomplexans, plants and algae [PMID 16963634]. In Escherichia coli, the first reaction in the pathway is catalyzed by three separate enzymes, each of which is subject to feedback inhibition by one of the three amino acids that are synthesized from chorismate - L-phenylalanine, L-tyrosine and L-tryptophan. The enzyme subject to regulation by tryptophan (encoded by aroH) cannot be inhibited more than 60 percent, ensuring that sufficient enzymatic activity is present to permit synthesis of the other four metabolites synthesized from chorismate even in the presence of all three amino acids.

Reactions in order:
1. phosphoenolpyruvate + D-erythrose 4-phosphate + H2O => 3-deoxy-D-arabino-heptulosonate 7-phosphate + phosphate (EC 2.5.1.54; DAHPSYN-RXN)
   enzyme: 3-deoxy-7-phosphoheptulonate synthase, encoded by Sobic.007G225700, Sobic.001G351000, Sobic.001G294500, Sobic.002G379600
2. 3-deoxy-D-arabino-heptulosonate 7-phosphate => 3-dehydroquinate + phosphate (EC 4.2.3.4; 3-DEHYDROQUINATE-SYNTHASE-RXN)
   enzyme: 3-dehydroquinate synthase, encoded by Sobic.002G279700

Genes (5): Sobic.007G225700, Sobic.001G351000, Sobic.001G294500, Sobic.002G379600, Sobic.002G279700
